Gut microbiome atlas model msp_0876: Pentose phosphate pathway
Organism: unclassified Oscillospiraceae (metagenomic species pangenome msp_0876)
7 reactions.
The model file names no subsystems; reactions are grouped by the subsystem or pathway that their identifiers have in BiGG, VMH, KEGG or MetaCyc, so a group may be only a fragment of its pathway.

- Ribose 1-phosphate <=> ribose-5-phosphate in the cytosol. D-Ribose 1,5-phosphomutase (EC 5.4.2.2, 5.4.2.7), no gene assigned.
- ATP + ribose-5-phosphate => AMP + PRPP in the cytosol. ATP:D-ribose-5-phosphate pyrophosphotransferase (EC 2.7.6.1), no gene assigned.
- ribose-5-phosphate <=> D-Ribulose5-phosphate in the cytosol. D-Ribose-5-phosphate ketol-isomerase (EC 5.3.1.6), no gene assigned.
- D-Ribulose5-phosphate <=> D-Xylulose5-phosphate in the cytosol. D-Ribulose-5-phosphate 3-epimerase (EC 5.1.3.1), no gene assigned.
- deoxyribose-5-phosphate <=> Acetaldehyde + Glyceraldehyde3-phosphate in the cytosol. 2-Deoxy-D-ribose-5-phosphate acetaldehyde-lyase (EC 4.1.2.4), no gene assigned.
- Glyceraldehyde3-phosphate + Sedoheptulose7-phosphate => ribose-5-phosphate + D-Xylulose5-phosphate in the cytosol. Sedoheptulose-7-phosphate:D-glyceraldehyde-3-phosphate (EC 2.2.1.1), no gene assigned.
- ATP + Glycerate => ADP + 2-Phospho-D-glycerate in the cytosol. glycerate kinase (EC 2.7.1.31), no gene assigned.